Organism: Chenopodium quinoa
Source: MapMan bin assignment (PLAZA 5.0)

Genes assigned to this bin (2):
- AUR62000894
- AUR62005079

MapMan bin: Chromatin organisation > DNA methylation > ROS1-mediated DNA demethylation > ROS1-recruitment complex > component IDM2/IDM3
Identifier: 12.5.3.2.3
Parent bin: Chromatin organisation > DNA methylation > ROS1-mediated DNA demethylation > ROS1-recruitment complex
